Selenocompound metabolism - Microterricola viridarii
KEGG pathway mvd00450
Organism: Microterricola viridarii (Prokaryotes > Bacteria > Actinomycetota > Microterricola)
Projected from a reference pathway through KEGG orthologs, so not all of it need apply to this organism.
Class: Metabolism > Metabolism of other amino acids

## Reactions
- L-Selenocysteine => L-Alanine + Hydrogen selenide. L-Selenocysteine + Reduced acceptor <=> Hydrogen selenide + L-Alanine + Acceptor (R03599, EC 4.4.1.16). Catalysed by cysteine desulfurase / selenocysteine lyase: AWU67_10135, AWU67_10400.
- L-Selenocystathionine => Selenohomocysteine. L-Selenocystathionine + H2O <=> Selenohomocysteine + Ammonia + Pyruvate (R04941, EC 4.4.1.13). Catalysed by cysteine-S-conjugate beta-lyase: AWU67_01285.
- Selenohomocysteine => L-Selenomethionine. Selenohomocysteine + 5-Methyltetrahydropteroyltri-L-glutamate <=> L-Selenomethionine + Tetrahydropteroyltri-L-glutamate (R09365, EC 2.1.1.13, 2.1.1.14). Catalysed by 5-methyltetrahydrofolate--homocysteine methyltransferase: AWU67_07800; 5-methyltetrahydropteroyltriglutamate--homocysteine methyltransferase: AWU67_08795.
- L-Selenomethionine => Selenomethionyl-tRNA(Met). ATP + L-Selenomethionine + tRNA(Met) <=> AMP + Diphosphate + Selenomethionyl-tRNA(Met) (R04773, EC 6.1.1.10). Catalysed by methionyl-tRNA synthetase: AWU67_09920.
- Selenite => Hydrogen selenide. Hydrogen selenide + 3 NADP+ + 3 H2O <=> Selenite + 3 NADPH + 5 H+ (R03596, EC 1.8.1.9). Catalysed by thioredoxin reductase (NADPH): AWU67_13920, AWU67_14470.
- Methylselenic acid => Methaneselenol. 2 NADPH + 2 H+ + Methylselenic acid <=> 2 NADP+ + 2 H2O + Methaneselenol (R09372, EC 1.8.1.9). Catalysed by thioredoxin reductase (NADPH): AWU67_13920, AWU67_14470.
